Pathway: Mycolic acid biosynthesis - Enterococcus montenegrensis
KEGG pathway ems00074
Organism: Enterococcus montenegrensis (Prokaryotes > Bacteria > Bacilli > Enterococcus)
Genes are placed on KEGG's reference pathway by orthology. The organism may not use every step.
Only part of this genome's gene assignments is listed here.
Class: Metabolism > Lipid metabolism

## Reactions
Malonyl-CoA + Acyl-carrier protein => Malonyl-[acyl-carrier protein]. Malonyl-CoA + Acyl-carrier protein <=> CoA + Malonyl-[acyl-carrier protein] (R01626, EC 2.3.1.39). Catalysed by [acyl-carrier-protein] S-malonyltransferase: fabD (P3T75_07675).
Apo-[acyl-carrier protein] => Acyl-carrier protein. CoA + Apo-[acyl-carrier protein] <=> Adenosine 3',5'-bisphosphate + Acyl-carrier protein (R01625, EC 2.7.8.7). Catalysed by holo-[acyl-carrier protein] synthase: acpS (P3T75_02175).
